Trehalose biosynthesis in Microcella frigidaquae

Class: Glycan biosynthesis. Proteins placed by automatic annotation (unreviewed entries).

Member: trehalose-phosphatase (EC 3.1.3.12). Genes: BJ959_002084 (A0A840XPV3)
  alpha,alpha-trehalose 6-phosphate + H2O = alpha,alpha-trehalose + phosphate [RHEA:23420]
